Pyrimidine metabolism in unclassified Ruminococcus (metagenomic species pangenome msp_0445)
Subsystem of Gut microbiome atlas model msp_0445, a genome-scale metabolic model of unclassified Ruminococcus (metagenomic species pangenome msp_0445). It holds 39 reactions.
The model file names no subsystems; reactions are grouped by the subsystem or pathway that their identifiers have in BiGG, VMH, KEGG or MetaCyc, so a group may be only a fragment of its pathway.

1. Cytidine-5'-monophosphate phosphoribo(deoxyribo)hydrolase, EC 3.2.2.10
   H2O + CMP <=> ribose-5-phosphate + Cytosine  (cytosol)

2. Cytidine-5'-monophosphate phosphohydrolase, EC 3.1.3.5, 3.1.3.5
   H2O + CMP => Phosphate + H+ + Cytidine  (cytosol)

3. ATP:cytidine 5'-phosphotransferase, EC 2.7.1.48
   ATP + Cytidine => ADP + CMP  (cytosol)

4. UTP:cytidine 5'-phosphotransferase, EC 2.7.1.48
   UTP + Cytidine => UDP + CMP  (cytosol)

5. GTP:cytidine 5'-phosphotransferase, EC 2.7.1.48
   GTP + Cytidine => GDP + CMP  (cytosol)

6. ITP:cytidine 5'-phosphotransferase, EC 2.7.1.48
   ITP + Cytidine => CMP + IDP  (cytosol)

7. Cytidine aminohydrolase, EC 3.5.4.5
   H2O + H+ + Cytidine => NH3 + Uridine  (cytosol)

8. ATP:uridine 5'-phosphotransferase, EC 2.7.1.48
   ATP + Uridine => ADP + UMP  (cytosol)

9. ATP:nucleoside-phosphate phosphotransferase, EC 2.7.4.4, 2.7.4.14, 2.7.4.22, 2.7.4.-
   ATP + UMP <=> ADP + UDP  (cytosol)

10. Uridine 5'-monophosphate phosphohydrolase, EC 3.1.3.5, 3.1.3.5
   H2O + UMP => Phosphate + H+ + Uridine  (cytosol)

11. UTP:uridine 5'-phosphotransferase, EC 2.7.1.48
   UTP + Uridine => UDP + UMP  (cytosol)

12. Orotidine-5'-phosphate carboxy-lyase, EC 4.1.1.23
   H+ + Orotidylic acid <=> CO2 + UMP  (cytosol)

13. GTP:uridine 5'-phosphotransferase, EC 2.7.1.48
   GTP + Uridine => GDP + UMP  (cytosol)

14. ITP:uridine 5'-phosphotransferase, EC 2.7.1.48
   ITP + Uridine => IDP + UMP  (cytosol)

15. Uridine:orthophosphate ribosyltransferase, EC 2.4.2.2, 2.4.2.3
   Phosphate + H+ + Uridine <=> Uracil + Ribose 1-phosphate  (cytosol)

16. UMP:pyrophosphate phosphoribosyltransferase, EC 2.4.2.9
   Uracil + PRPP => PPi + UMP  (cytosol)

17. deoxyuridine:orthophosphate 2-deoxy-D-ribosyltransferase, EC 2.4.2.1, 2.4.2.4, 2.4.2.23, 2.4.2.2
   Phosphate + H+ + Deoxyuridine <=> Uracil + deoxyribose-1-phosphate  (cytosol)

18. dGTP:uridine 5'-phosphotransferase, EC 2.7.1.48
   dGTP + Uridine => UMP + dGDP  (cytosol)

19. dUTP:uridine 5'-phosphotransferase, EC 2.7.1.48
   Uridine + dUTP => UMP + dUDP  (cytosol)

20. ATP:dTMP phosphotransferase, EC 2.7.4.4, 2.7.4.9
   ATP + dUMP <=> ADP + dUDP  (cytosol)

21. dGTP:cytidine 5'-phosphotransferase, EC 2.7.1.48
   dGTP + Cytidine => CMP + dGDP  (cytosol)

22. dUTP:cytidine 5'-phosphotransferase, EC 2.7.1.48
   dUTP + Cytidine => CMP + dUDP  (cytosol)

23. ATP:CMP phosphotransferase, EC 2.7.4.14
   ATP + CMP <=> ADP + CDP  (cytosol)

24. Carbon-dioxide:L-glutamine amido-ligase (ADP-forming,, EC 6.3.5.5
   H2O + 2 ATP + L-Glutamine + H2CO3 => 2 ADP + Phosphate + L-Glutamate + H+ + Carbamoylphosphate  (cytosol)

25. Carbamoyl-phosphate:L-aspartate carbamoyltransferase, EC 2.1.3.2
   L-Aspartate + Carbamoylphosphate => Phosphate + 2 H+ + N-Carbamoyl-L-aspartate  (cytosol)

26. (S)-Dihydroorotate amidohydrolase, EC 3.5.2.3
   H2O + S-Dihydroorotate <=> H+ + N-Carbamoyl-L-aspartate  (cytosol)

27. N-Carbamoyl-beta-alanine amidohydrolase, EC 3.5.1.6
   H2O + 2 H+ + 3-Ureidopropanoate => CO2 + NH3 + beta-Alanine  (cytosol)

28. P1,P4-Bis(5'-nucleosyl)-tetraphosphate nucleotidohydrolase, EC 3.6.1.17
   H2O + UppppU => UTP + UMP  (cytosol)

29. UTP:ammonia ligase(ADP-forming), EC 6.3.4.2
   ATP + NH3 + UTP <=> ADP + Phosphate + CTP + 2 H+  (cytosol)

30. UTP:ammonia ligase(ADP-forming), EC 6.3.4.2
   H2O + ATP + L-Glutamine + UTP => ADP + Phosphate + L-Glutamate + CTP + 2 H+  (cytosol)

31. Ribonucleotide reductase: UTP, EC 1.17.4.2
   UTP + trdrd => H2O + dUTP + trdox  (cytosol)

32. dUTP nucleotidohydrolase, EC 3.6.1.19, 3.6.1.23
   H2O + dUTP => PPi + dUMP  (cytosol)

33. 5'-nucleotidase (dUMP), EC 3.1.3.5, 3.1.3.5
   H2O + dUMP => Phosphate + H+ + Deoxyuridine  (cytosol)

34. ATP:deoxyuridine 5'-phosphotransferase, EC 2.7.1.21
   ATP + Deoxyuridine => ADP + dUMP  (cytosol)

35. (S)-Dihydroorotate:(acceptor) oxidoreductase, EC 1.3.1.14, 1.3.99.11, 1.3.3.2
   NADH + H+ + Orotate => NAD + S-Dihydroorotate  (cytosol)

36. Orotidine-5'-phosphate:pyrophosphate phosphoribosyltransferase, EC 2.4.2.10
   PRPP + Orotate => PPi + Orotidylic acid  (cytosol)

37. ATP:dTMP phosphotransferase, EC 2.7.4.12, 2.7.4.9
   ATP + dTMP <=> ADP + dTDP  (cytosol)

38. Deoxycytidine aminohydrolase, EC 3.5.4.14, 3.5.4.5
   H2O + H+ + Deoxycytidine => NH3 + Deoxyuridine  (cytosol)

39. 3-Ureidoisobutyrate amidohydrolase, EC 3.5.1.6
   H2O + 2 H+ + 3-Ureidoisobutyrate => CO2 + NH3 + 3-Aminoisobutanoate  (cytosol)